EMBL GEMs Granulicoccus phenolivorans DSM 17626: Transport, Outer Membrane Porin
Organism: Granulicoccus phenolivorans DSM 17626
32 reactions and 1 gene.
The model file names no subsystems; reactions are grouped by the subsystem or pathway that their identifiers have in BiGG, VMH, KEGG or MetaCyc, so a group may be only a fragment of its pathway.

reaction | equation | compartment | EC | gene rule | PMID
3hoxpactex: 3 hydroxyphenylacetic acid transport via diffusion extracellular to periplasm | 3 Hydroxyphenylacetic acid [extracellular space] ⇌ 3 Hydroxyphenylacetic acid [periplasm] | several | - | WP_026928159.1 | -
4PEPTtex: LalaDgluMdapDala (pentapeptide) transport via diffusion (extracellular to periplasm) | L-alanine-D-glutamate-meso-2,6-diaminoheptanedioate-D-alanine [extracellular space] ⇌ L-alanine-D-glutamate-meso-2,6-diaminoheptanedioate-D-alanine [periplasm] | several | - | - | -
ADEtex: Adenine transport via diffusion (extracellular to periplasm) | Adenine [extracellular space] ⇌ Adenine [periplasm] | several | - | - | -
AKGtex: Alpha-ketoglutarate transport via diffusion (extracellular to periplasm) | 2-Oxoglutarate [extracellular space] ⇌ 2-Oxoglutarate [periplasm] | several | - | - | -
ANHGMtex: GlcNAc-anhMurNAc transport via diffusion (extracellular to periplasm) | N-Acetyl-D-glucosamine(anhydrous)N-Acetylmuramic acid [extracellular space] ⇌ N-Acetyl-D-glucosamine(anhydrous)N-Acetylmuramic acid [periplasm] | several | - | - | -
CA2tex: Calcium (Ca+2) transport via diffusion (extracellular to periplasm) | Calcium [extracellular space] ⇌ Calcium [periplasm] | several | 3.6.3.8 | - | -
CD2tex: Cadmium (Cd+2) transport via diffusion (extracellular to periplasm) | Cadmium [extracellular space] ⇌ Cadmium [periplasm] | several | - | - | -
CLBtex: Cellobiose transport transport via diffusion extracellular to periplasm | Cellobiose [extracellular space] ⇌ Cellobiose [periplasm] | several | - | WP_026928159.1 | -
CLBtpp: Cellobiose transport via permease | Cellobiose [periplasm] → Cellobiose [cytosol] | several | - | - | -
CRNtex: L-carnitine transport via diffusion (extracellular to periplasm) | L-Carnitine [extracellular space] ⇌ L-Carnitine [periplasm] | several | - | - | -
CU2tex: Copper (Cu+2) transport via diffusion (extracellular to periplasm) | Cu2+ [extracellular space] ⇌ Cu2+ [periplasm] | several | - | - | -
DALAtex: D-Alanine transport via diffusion (extracellular to periplasm) | D-Alanine [extracellular space] ⇌ D-Alanine [periplasm] | several | - | - | -
DARBtex: D-arabinose transport via diffusion (extracellular to periplasm) | D Arabinose [extracellular space] ⇌ D Arabinose [periplasm] | several | - | WP_026928159.1 | -
DCAtex: Decanoate transport via diffusion (extracellular to periplasm) | Decanoate (n-C10:0) [extracellular space] ⇌ Decanoate (n-C10:0) [periplasm] | several | - | - | -
FOAMtex: Formamide transport via diffusion extracellular to periplasm | Formamide [extracellular space] ⇌ Formamide [periplasm] | several | - | - | -
FRUtex: D-fructose transport via diffusion (extracellular to periplasm) | D-Fructose [extracellular space] ⇌ D-Fructose [periplasm] | several | - | - | -
GLCNtex: D-gluconate transport via diffusion (extracellular to periplasm) | D-Gluconate [extracellular space] ⇌ D-Gluconate [periplasm] | several | - | - | -
GLCtex: Glucose transport via diffusion (extracellular to periplasm) | D-Glucose [extracellular space] ⇌ D-Glucose [periplasm] | several | - | - | -
GLYC3Ptex: Glycerol-3-phosphate transport via diffusion (extracellular to periplasm) | Glycerol 3-phosphate [extracellular space] ⇌ Glycerol 3-phosphate [periplasm] | several | - | - | -
H2Otex: H2O transport via diffusion (extracellular to periplasm) | H2O [extracellular space] ⇌ H2O [periplasm] | several | - | none (spontaneous) | -
HG2tex: Mercury (Hg+2) transport via diffusion (extracellular to periplasm) | Hg2+ [extracellular space] ⇌ Hg2+ [periplasm] | several | - | - | -
MG2tex: Magnesium (Mg+2) transport via diffusion (extracellular to periplasm) | Magnesium [extracellular space] ⇌ Magnesium [periplasm] | several | - | - | -
N2Otex: Nitrious oxide transport via diffusion (extracellular to periplasm) | Nitrous oxide [extracellular space] ⇌ Nitrous oxide [periplasm] | several | - | - | -
NH4tex: Ammonia transport via diffusion (extracellular to periplasm) | Ammonium [extracellular space] ⇌ Ammonium [periplasm] | several | - | none (spontaneous) | -
OCTAtex: Octanoate transport via diffusion (extracellular to periplasm) | Octanoate (n-C8:0) [extracellular space] ⇌ Octanoate (n-C8:0) [periplasm] | several | - | - | -
PItex: Phosphate transport via diffusion (extracellular to periplasm) | Phosphate [extracellular space] ⇌ Phosphate [periplasm] | several | - | - | -
PTRCtex: Putrescine transport via diffusion (extracellular to periplasm) | Putrescine [extracellular space] ⇌ Putrescine [periplasm] | several | - | - | -
RIBtex: Ribose transport via diffusion (extracellular to periplasm) | D-Ribose [extracellular space] ⇌ D-Ribose [periplasm] | several | - | - | -
SKMtex: Shikimate transport via diffusion (extracellular to periplasm) | Shikimate [extracellular space] ⇌ Shikimate [periplasm] | several | - | - | -
TARTRDtex: D-tartrate transport via diffusion (extracellular to periplasm) | D-tartrate [extracellular space] ⇌ D-tartrate [periplasm] | several | - | - | -
UDPGtex: UDPglucose transport via diffusion (extracellular to periplasm) | UDPglucose [extracellular space] ⇌ UDPglucose [periplasm] | several | - | - | -
URAtex: Uracil transport via diffusion (extracellular to periplasm) | Uracil [extracellular space] ⇌ Uracil [periplasm] | several | - | - | -